Menaquinone biosynthesis in Thioflexithrix psekupsensis

Class: Quinol/quinone metabolism. Proteins placed by automatic annotation (unreviewed entries).

Sub-pathway: menaquinol from 1,4-dihydroxy-2-naphthoate
Step 2 of 2: demethylmenaquinone methyltransferase (EC 2.1.1.163); 2-methoxy-6-polyprenyl-1,4-benzoquinol methylase (EC 2.1.1.201). Genes: ubiE (TPSD3_02405, A0A251XBD1)
  a 2-demethylmenaquinol + S-adenosyl-L-methionine = a menaquinol + S-adenosyl-L-homocysteine + H(+) [RHEA:42640]
  a 2-methoxy-6-(all-trans-polyprenyl)benzene-1,4-diol + S-adenosyl-L-methionine = a 5-methoxy-2-methyl-3-(all-trans-polyprenyl)benzene-1,4-diol + S-adenosyl-L-homocysteine + H(+) [RHEA:28286]
